AGORA2 Acinetobacter baumannii LAC 4: Vitamin B2 metabolism
Organism: Acinetobacter baumannii LAC 4
12 reactions and 11 genes.

1. 3,4-Dihydroxy-2-butanone-4-phosphate synthase, EC 4.1.99.12
   D-ribulose 5-phosphate(2-) => 3,4-dihydroxy-2-butanone 4-phosphate + Formate + H+  (cytosol)
   Genes: (RR41_RS02005 or RR41_RS00450) and (RR41_RS00450 or RR41_RS15150)

2. riboflavin synthase, EC 2.5.1.9
   4-(1-D-Ribitylamino)-5-aminouracil + 3,4-dihydroxy-2-butanone 4-phosphate => 6,7-Dimethyl-8-(1-D-ribityl)lumazine + 2 H2O + phosphate  (cytosol)
   Genes: RR41_RS00445

3. riboflavin synthase, EC 2.5.1.9
   2 6,7-Dimethyl-8-(1-D-ribityl)lumazine => 4-(1-D-Ribitylamino)-5-aminouracil + Riboflavin  (cytosol)
   Genes: RR41_RS17845

4. Riboflavin Kinase, EC 2.7.1.26
   ATP + Riboflavin => ADP + FMN + H+  (cytosol)
   Genes: RR41_RS18795 and RR41_RS18795

5. FMN Adenylyltransferase, EC 2.7.7.2
   ATP + FMN + H+ => FAD + Diphosphate  (cytosol)
   Genes: RR41_RS18795 and RR41_RS18795

6. FMN reductase, EC 1.5.1.29
   FMN + H+ + NADH => Reduced FMN + NAD+  (cytosol)
   Genes: RR41_RS00985

7. GTP cyclohydrolase II, EC 3.5.4.25
   GTP + 3 H2O => 2,5-Diamino-6-hydroxy-4-(5-phosphoribosylamino)-pyrimidine + Formate + 2 H+ + Diphosphate  (cytosol)
   Genes: RR41_RS02005 or RR41_RS00450

8. diaminohydroxyphosphoribosylaminopyrimidine deaminase, EC 3.5.4.26
   2,5-Diamino-6-hydroxy-4-(5-phosphoribosylamino)-pyrimidine + H2O + H+ => 5-Amino-6-(5-phosphoribosylamino)uracil + Ammonium  (cytosol)
   Genes: RR41_RS17855 and RR41_RS17855

9. 5-amino-6-(5-phosphoribosylamino)uracil reductase, EC 1.1.1.193
   5-Amino-6-(5-phosphoribosylamino)uracil + H+ + NADPH => 5-Amino-6-(5-phosphoribitylamino)uracil + NADP+  (cytosol)
   Genes: RR41_RS17855

10. pyrimidine phosphatase, EC 3.1.3.-
   5-Amino-6-(5-phosphoribitylamino)uracil + H2O => 4-(1-D-Ribitylamino)-5-aminouracil + phosphate  (cytosol)

11. GTP diphosphokinase, EC 2.7.6.5
   ATP + GTP => AMP + Guanosine 3-diphosphate 5-triphosphate + H+  (cytosol)
   Genes: RR41_RS16080 or RR41_RS01655

12. 5-Nucleotidase (dTMP), EC 3.1.3.35, 3.1.3.5, 3.1.3.89
   H2O + NMN => phosphate + N-Ribosylnicotinamide  (cytosol)
   Genes: RR41_RS13035

Genes: RR41_RS17855, RR41_RS02005, RR41_RS00450, RR41_RS15150, RR41_RS18795, RR41_RS00985, RR41_RS16080, RR41_RS01655, RR41_RS13035, RR41_RS00445, RR41_RS17845